Phosphatidylinositol signaling pathway in Ceyx cyanopectus

Class: Signal transduction. Proteins placed by automatic annotation (unreviewed entries).

Member. Genes: Inpp4a (CEYCYA_R03640, A0A7L4NHS5)
  1D-myo-inositol 1,3,4-trisphosphate + H2O = 1D-myo-inositol 1,3-bisphosphate + phosphate [RHEA:43392]
  1D-myo-inositol 3,4-bisphosphate + H2O = 1D-myo-inositol 3-phosphate + phosphate [RHEA:43388]
